Organism: Oceanomicrobium pacificus. Proteins placed by automatic annotation (unreviewed entries).

Member: enoyl-[acyl-carrier-protein] reductase (NADH) (EC 1.3.1.9). Genes: fabI (GSH16_11980, A0A6B0TNN9), GSH16_03290 (A0A6B0TPB4)
  a 2,3-saturated acyl-[ACP] + NAD(+) = a (2E)-enoyl-[ACP] + NADH + H(+) [RHEA:10240]
Member: beta-ketoacyl-[acyl-carrier-protein] synthase III (EC 2.3.1.180). Genes: fabH (GSH16_08565, A0A6B0TS04)
  malonyl-[ACP] + acetyl-CoA + H(+) = 3-oxobutanoyl-[ACP] + CO2 + CoA [RHEA:12080]
Member: 3-hydroxyacyl-[acyl-carrier-protein] dehydratase (EC 4.2.1.59). Genes: fabA (GSH16_03300, A0A6B0TZZ4)
  a (3R)-hydroxyacyl-[ACP] = a (2E)-enoyl-[ACP] + H2O [RHEA:13097]
Member: 3-oxoacyl-[acyl-carrier-protein] reductase (EC 1.1.1.100). Genes: fabG (GSH16_12705, A0A6B0TX61)
  a (3R)-hydroxyacyl-[ACP] + NADP(+) = a 3-oxoacyl-[ACP] + NADPH + H(+) [RHEA:17397]
Member: beta-ketoacyl-[acyl-carrier-protein] synthase I (EC 2.3.1.41); beta-ketoacyl-[acyl-carrier-protein] synthase II (EC 2.3.1.179). Genes: fabF (GSH16_12715, A0A6B0TP25)
  a fatty acyl-[ACP] + malonyl-[ACP] + H(+) = a 3-oxoacyl-[ACP] + holo-[ACP] + CO2 [RHEA:22836]
  (9Z)-hexadecenoyl-[ACP] + malonyl-[ACP] + H(+) = 3-oxo-(11Z)-octadecenoyl-[ACP] + holo-[ACP] + CO2 [RHEA:55040]
Other members. Genes: acpP (GSH16_12710, A0A6B0TQT6), accB (GSH16_10050, A0A6B0TWY5)

Pathway: fatty acid biosynthesis (lipid metabolism) in Oceanomicrobium pacificus.
